Organism: Acidiferrobacter thiooxydans. Proteins placed by automatic annotation (unreviewed entries).

Sub-pathway: 2-amino-4-hydroxy-6-hydroxymethyl-7,8-dihydropteridine diphosphate from 7,8-dihydroneopterin triphosphate
Step 3 of 4: dihydroneopterin aldolase (EC 4.1.2.25); 7,8-dihydroneopterin epimerase (EC 5.1.99.8). Genes: folB (C4900_14125, A0A1C2G4W5)
  7,8-dihydroneopterin = 6-hydroxymethyl-7,8-dihydropterin + glycolaldehyde [RHEA:10540]
  7,8-dihydroneopterin = 7,8-dihydromonapterin [RHEA:45328]

Sub-pathway: 7,8-dihydrofolate from 2-amino-4-hydroxy-6-hydroxymethyl-7,8-dihydropteridine diphosphate and 4-aminobenzoate
Step 2 of 2: tetrahydrofolate synthase (EC 6.3.2.17); dihydrofolate synthase (EC 6.3.2.12). Genes: C4900_03770 (A0A1C2G4T8)
  (6S)-5,6,7,8-tetrahydrofolyl-(gamma-L-Glu)(n) + L-glutamate + ATP = (6S)-5,6,7,8-tetrahydrofolyl-(gamma-L-Glu)(n+1) + ADP + phosphate + H(+) [RHEA:10580]
  7,8-dihydropteroate + L-glutamate + ATP = 7,8-dihydrofolate + ADP + phosphate + H(+) [RHEA:23584]
  10-formyltetrahydrofolyl-(gamma-L-Glu)(n) + L-glutamate + ATP = 10-formyltetrahydrofolyl-(gamma-L-Glu)(n+1) + ADP + phosphate + H(+) [RHEA:51904]
  (6R)-5,10-methylenetetrahydrofolyl-(gamma-L-Glu)(n) + L-glutamate + ATP = (6R)-5,10-methylenetetrahydrofolyl-(gamma-L-Glu)(n+1) + ADP + phosphate + H(+) [RHEA:51912]

Sub-pathway: 5,6,7,8-tetrahydrofolate from 7,8-dihydrofolate
Step 1 of 1: dihydrofolate reductase (EC 1.5.1.3). Genes: C4900_09360 (A0A368HCA5)
  (6S)-5,6,7,8-tetrahydrofolate + NADP(+) = 7,8-dihydrofolate + NADPH + H(+) [RHEA:15009]

Not placed at a step:
Other members. Genes: folK (C4900_04615, A0A1C2G0I2)

Pathway: tetrahydrofolate biosynthesis (cofactor biosynthesis) in Acidiferrobacter thiooxydans.
